Organism: Pseudarthrobacter psychrotolerans. Proteins placed by automatic annotation (unreviewed entries).

Sub-pathway: menaquinol from 1,4-dihydroxy-2-naphthoate
Step 1 of 2: 1,4-dihydroxy-2-naphthoate polyprenyltransferase (EC 2.5.1.74). Genes: menA (GU243_11660, A0A6P1NTZ7)
  an all-trans-polyprenyl diphosphate + 1,4-dihydroxy-2-naphthoate + H(+) = a 2-demethylmenaquinol + CO2 + diphosphate [RHEA:26478]
Step 2 of 2: demethylmenaquinone methyltransferase (EC 2.1.1.163). Genes: menG (GU243_10420, A0A6P1NHH6)
  a 2-demethylmenaquinol + S-adenosyl-L-methionine = a menaquinol + S-adenosyl-L-homocysteine + H(+) [RHEA:42640]

Not placed at a step:
Member: o-succinylbenzoate synthase (EC 4.2.1.113). Genes: menC (GU243_10470, A0A6P1NHJ0)
  (1R,6R)-6-hydroxy-2-succinyl-cyclohexa-2,4-diene-1-carboxylate = 2-succinylbenzoate + H2O [RHEA:10196]
Member: 2-succinyl-5-enolpyruvyl-6-hydroxy-3-cyclohexene-1-carboxylic-acid synthase (EC 2.2.1.9). Genes: menD (GU243_10460, A0A6P1NM21)
  isochorismate + 2-oxoglutarate + H(+) = 5-enolpyruvoyl-6-hydroxy-2-succinyl-cyclohex-3-ene-1-carboxylate + CO2 [RHEA:25593]
Member: 1,4-dihydroxy-2-naphthoyl-CoA synthase (EC 4.1.3.36). Genes: menB (GU243_11650, A0A6P1NL24)
  2-succinylbenzoyl-CoA + H(+) = 1,4-dihydroxy-2-naphthoyl-CoA + H2O [RHEA:26562]

Pathway: menaquinone biosynthesis (quinol/quinone metabolism) in Pseudarthrobacter psychrotolerans.
